# Carbon fixation in photosynthetic organisms - Pseudogemmatithrix spongiicola
KEGG pathway pspc00710
Organism: Pseudogemmatithrix spongiicola (Prokaryotes > Bacteria > Gemmatimonadota > Pseudogemmatithrix)
The steps and any description are KEGG's general ones. This genome's genes are matched to them by orthology.
Only part of this genome's gene assignments is listed here.
Class: Metabolism > Energy metabolism

Reductive pentose phosphate cycle (Calvin cycle) (module M00165, partly present):
1. CO2 + D-Ribulose 1,5-bisphosphate => 3-Phospho-D-glycerate. D-Ribulose 1,5-bisphosphate + CO2 + H2O <=> 2 3-Phospho-D-glycerate (R00024, EC 4.1.1.39). Catalysed by ribulose-bisphosphate carboxylase large chain: Strain318_002699.
2. 3-Phospho-D-glycerate => 3-Phospho-D-glyceroyl phosphate. ATP + 3-Phospho-D-glycerate <=> ADP + 3-Phospho-D-glyceroyl phosphate (R01512, EC 2.7.2.3). Catalysed by phosphoglycerate kinase: Strain318_001529.
3. 3-Phospho-D-glyceroyl phosphate => D-Glyceraldehyde 3-phosphate. D-Glyceraldehyde 3-phosphate + Orthophosphate + NAD+ <=> 3-Phospho-D-glyceroyl phosphate + NADH + H+ (R01061, EC 1.2.1.12). Catalysed by glyceraldehyde 3-phosphate dehydrogenase (phosphorylating): gap (Strain318_001530).
4. D-Glyceraldehyde 3-phosphate <=> Glycerone phosphate (R01015, EC 5.3.1.1). Catalysed by triosephosphate isomerase (TIM): tpiA (Strain318_001528).
5. D-Glyceraldehyde 3-phosphate + Glycerone phosphate => D-Fructose 1,6-bisphosphate. Reaction R01068.
6. D-Fructose 1,6-bisphosphate => D-Fructose 6-phosphate. D-Fructose 1,6-bisphosphate + H2O <=> D-Fructose 6-phosphate + Orthophosphate (R00762, EC 3.1.3.11). Catalysed by fructose-1,6-bisphosphatase I: fbp (Strain318_001306).
7. D-Fructose 6-phosphate + D-Glyceraldehyde 3-phosphate <=> D-Erythrose 4-phosphate + D-Xylulose 5-phosphate (R01067, EC 2.2.1.1). Catalysed by transketolase: tkt (Strain318_002929).
8. D-Erythrose 4-phosphate + Glycerone phosphate => Sedoheptulose 1,7-bisphosphate. Reaction R01829.
9. From the product of step 7: D-Erythrose 4-phosphate + D-Fructose 6-phosphate => Sedoheptulose 7-phosphate + D-Glyceraldehyde 3-phosphate. Reaction R08575.
10. From the product of step 8: Sedoheptulose 1,7-bisphosphate => Sedoheptulose 7-phosphate. Reaction R01845.
11. Sedoheptulose 7-phosphate + D-Glyceraldehyde 3-phosphate <=> D-Ribose 5-phosphate + D-Xylulose 5-phosphate (R01641, EC 2.2.1.1). Catalysed by transketolase: tkt.
12. D-Ribose 5-phosphate <=> D-Ribulose 5-phosphate (R01056, EC 5.3.1.6). Catalysed by ribose 5-phosphate isomerase B: rpiB (Strain318_001093).
13. From the product of step 11: D-Xylulose 5-phosphate => D-Ribulose 5-phosphate. D-Ribulose 5-phosphate <=> D-Xylulose 5-phosphate (R01529, EC 5.1.3.1). Catalysed by ribulose-phosphate 3-epimerase: rpe (Strain318_000418).
14. D-Ribulose 5-phosphate => D-Ribulose 1,5-bisphosphate. Reaction R01523.

Further reactions:
* Oxaloacetate => (S)-Malate. (S)-Malate + NAD+ <=> Oxaloacetate + NADH + H+ (R00342, EC 1.1.1.37). Catalysed by malate dehydrogenase: mdh (Strain318_001521).
* Pyruvate => Phosphoenolpyruvate. ATP + Pyruvate + Orthophosphate <=> AMP + Phosphoenolpyruvate + Diphosphate (R00206, EC 2.7.9.1). Catalysed by pyruvate, orthophosphate dikinase: ppdK (Strain318_001615).
* Oxaloacetate => Phosphoenolpyruvate. ATP + Oxaloacetate <=> ADP + Phosphoenolpyruvate + CO2 (R00341, EC 4.1.1.49). Catalysed by phosphoenolpyruvate carboxykinase (ATP): pckA (Strain318_002018).

Modules complete in this genome:
* CAM (Crassulacean acid metabolism), light (M00169)
